EMBL GEMs Nocardiopsis halotolerans DSM 44410: Pentose phosphate pathway
Organism: Nocardiopsis halotolerans DSM 44410
12 reactions and 15 genes.
The model file names no subsystems; reactions are grouped by the subsystem or pathway that their identifiers have in BiGG, VMH, KEGG or MetaCyc, so a group may be only a fragment of its pathway.

- D-Glucose 6-phosphate + NADP+ <-> 6-phospho-D-glucono-1,5-lactone + H+ + NADPH in the cytosol. Glucose 6-phosphate dehydrogenase (EC 1.1.1.49), encoded by WP_017572851.1 or WP_017572989.1.
- 6-phospho-D-glucono-1,5-lactone + H2O -> 6-Phospho-D-gluconate + H+ in the cytosol. 6-phosphogluconolactonase (EC 3.1.1.31), encoded by WP_017572991.1 or WP_040684597.1.
- 6-Phospho-D-gluconate -> 2-Dehydro-3-deoxy-D-gluconate 6-phosphate + H2O in the cytosol. 6-phosphogluconate dehydratase (EC 4.2.1.12), encoded by WP_017572852.1.
- 2-Dehydro-3-deoxy-D-gluconate 6-phosphate -> Glyceraldehyde 3-phosphate + Pyruvate in the cytosol. 2-dehydro-3-deoxy-phosphogluconate aldolase (EC 4.1.2.55), encoded by WP_017569783.1 or WP_017572853.1.
- Glyceraldehyde 3-phosphate + Sedoheptulose 7-phosphate <-> D-Erythrose 4-phosphate + D-Fructose 6-phosphate in the cytosol. Transaldolase (EC 2.2.1.2), encoded by WP_017572988.1.
- D-Erythrose 4-phosphate + D-Xylulose 5-phosphate <-> D-Fructose 6-phosphate + Glyceraldehyde 3-phosphate in the cytosol. Transketolase (EC 2.2.1.1), encoded by WP_017572987.1 or (WP_017571278.1 and WP_026122607.1).
- Alpha-D-Ribose 5-phosphate + D-Xylulose 5-phosphate <-> Glyceraldehyde 3-phosphate + Sedoheptulose 7-phosphate in the cytosol. Transketolase (EC 2.2.1.1), encoded by WP_017572987.1 or (WP_017571278.1 and WP_026122607.1).
- 6-Phospho-D-gluconate + NADP+ -> CO2 + NADPH + D-Ribulose 5-phosphate in the cytosol. Phosphogluconate dehydrogenase (EC 1.1.1.44), encoded by WP_017570245.1.
- D-Ribulose 5-phosphate <-> D-Xylulose 5-phosphate in the cytosol. Ribulose 5-phosphate 3-epimerase (EC 5.1.3.1), encoded by WP_017571998.1.
- Alpha-D-Ribose 5-phosphate <-> D-Ribulose 5-phosphate in the cytosol. Ribose-5-phosphate isomerase (EC 5.3.1.6), encoded by WP_017569294.1 or WP_017573323.1.
- D-Glucose 6-phosphate <-> Beta D glucose 6 phosphate in the cytosol. Glucose 6 phosphate isomerase (EC 5.3.1.9), no gene assigned.
- NADP+ + Beta D glucose 6 phosphate -> 6-phospho-D-glucono-1,5-lactone + H+ + NADPH in the cytosol. Beta-D-Glucose-6-phosphate NADP+ 1-oxoreductase (EC 1.1.1.49), encoded by WP_017572851.1.